# protein > synthesis > ribosomal protein > prokaryotic > chloroplast > 50S subunit > L9

Organism: Physcomitrium patens
Source: MapMan bin assignment (MapMan 3, cosmoss V1.6)

Genes assigned to this bin (5):
- Pp1s536_10V6.1
- Pp1s536_9V6.2
- Pp1s45_188V6.1
- Pp1s45_190V6.1
- Pp1s536_9V6.1

Identifier: 29.2.1.1.1.2.9
Parent bin: protein > synthesis > ribosomal protein > prokaryotic > chloroplast > 50S subunit
